MapMan bin: Coenzyme metabolism > iron-sulfur cluster assembly machineries > mitochondrial ISC system > assembly phase > adrenodoxin component
Species: Ostreococcus lucimarinus
Database: MapMan bin assignment (Mercator4 X4, Ensembl Plants 39)
Identifier: 7.11.2.1.5
Parent bin: Coenzyme metabolism > iron-sulfur cluster assembly machineries > mitochondrial ISC system > assembly phase

Genes assigned to this bin (2):
- OSTLU_8463 (hypothetical protein)
- OSTLU_40562 (hypothetical protein)
